Coenzyme metabolism > chlorophyll metabolism > chlorophyll biosynthesis > divinyl chlorophyllide-a 8-vinyl-reductase (DVR)
Asparagus officinalis, MapMan bin assignment (PLAZA 5.0)

Identifier: 7.13.1.7
Parent bin: Coenzyme metabolism > chlorophyll metabolism > chlorophyll biosynthesis

Genes assigned to this bin (1):
- evm.TU.AsparagusV1_05.109.V1.1
